# Two-component system - Kribbella flavida
KEGG pathway kfl02020
Organism: Kribbella flavida (Prokaryotes > Bacteria > Actinomycetota > Kribbella)
Projected from a reference pathway through KEGG orthologs, so not all of it need apply to this organism.
Class: Environmental Information Processing > Signal transduction

Two-component signal transduction systems enable bacteria to sense, respond, and adapt to changes in their environment or in their intracellular state. Each two-component system consists of a sensor protein-histidine kinase (HK) and a response regulator (RR). In the prototypical two-component pathway, the sensor HK phosphorylates its own conserved His residue in response to a signal(s) in the environment. Subsequently, the phosphoryl group of HK is transferred onto a specific Asp residue on the RR. The activated RR can then effect changes in cellular physiology, often by regulating gene expression. Two-component pathways thus often enable cells to sense and respond to stimuli by inducing changes in transcription.

[Interactions and regulation (reference wiring, genes placed by orthology)]
- Orthophosphate is linked to Kfla_1014 [senX3] (relation type not given).
- Kfla_1014 [senX3] activates Kfla_1015 [regX3] by phosphorylation.
- Kfla_1015 [regX3] induces expression of Kfla_0963 [pstS] and Kfla_1014 [senX3].
- Potassium cation activates Kfla_6791 [kdpD].
- Kfla_6791 [kdpD] activates Kfla_6790 [kdpE] by phosphorylation.
- Kfla_6790 [kdpE] induces expression of Kfla_6794 [kdpA], Kfla_6793 [kdpB] and Kfla_6792 [kdpC].
- Kfla_0810 [desK]/Kfla_1677 [desK] activates Kfla_0562 [desR] group (Kfla_0562 [desR], Kfla_0809 [desR], Kfla_1676 [desR], Kfla_2471 [desR], Kfla_6504 [desR]) by phosphorylation.
- Kfla_6885 [mprB] activates Kfla_6884 [mprA] by phosphorylation.
- Kfla_6884 [mprA] induces expression of Kfla_1370 [pepD]/Kfla_5478 [pepD]/Kfla_6887 [pepD].
- Kfla_1625 [mtrB]/Kfla_3900 [mtrB] activates Kfla_1624 [mtrA] by phosphorylation.
- Kfla_1624 [mtrA] induces expression of Kfla_0001 [dnaA].
- Kfla_4779 [glnD] activates Kfla_4780 [glnB].
- Kfla_3624 [vanSAc] activates Kfla_3625 [vanRAc] by phosphorylation.
- Kfla_3625 [vanRAc] induces expression of Kfla_3620 [vanB], Kfla_3619 [vanH], Kfla_3621 [vanX], Kfla_2363 [vanJ], Kfla_0880 [vanY]/Kfla_3626 [vanY] and Kfla_1644 [vanW].

[Genes]
- Kfla_0302: Alkaline phosphatase [K01113; EC 3.1.3.1]
- Kfla_2588: Alkaline phosphatase [K01113; EC 3.1.3.1]
- Kfla_2603: Alkaline phosphatase [K01113; EC 3.1.3.1]
- Kfla_2661: Alkaline phosphatase [K01113; EC 3.1.3.1]
- Kfla_2983: alkaline phosphatase [K01113; EC 3.1.3.1]
- Kfla_6180: Alkaline phosphatase [K01113; EC 3.1.3.1]
- Kfla_6691: Alkaline phosphatase [K01113; EC 3.1.3.1]
- Kfla_6814: Alkaline phosphatase [K01113; EC 3.1.3.1]
- Kfla_1014: histidine kinase [K07768; EC 2.7.13.3]
- Kfla_1015: two component transcriptional regulator, winged helix family [K07776]
- Kfla_0963: phosphate ABC transporter, periplasmic phosphate-binding protein [K02040]
- Kfla_6791: Osmosensitive K channel His kinase sensor [K07646; EC 2.7.13.3]
- Kfla_6790: two component transcriptional regulator, winged helix family [K07667]
- Kfla_6794: potassium-transporting ATPase, A subunit [K01546]
- Kfla_6793: K+-transporting ATPase, B subunit [K01547; EC 7.2.2.6]
- Kfla_6792: potassium-transporting ATPase, C subunit [K01548]
- Kfla_3651: protein of unknown function DUF112 transmembrane [K07793]
- Kfla_3650: hypothetical protein [K07794]
- Kfla_3649: conserved hypothetical protein [K07795]
- Kfla_3274: cytochrome oxidase assembly [K02259; EC 1.17.99.9]
- Kfla_6885: histidine kinase [K07653; EC 2.7.13.3]
- Kfla_6884: two component transcriptional regulator, winged helix family [K07669]
- Kfla_1370: peptidase S1 and S6 chymotrypsin/Hap [K08372; EC 3.4.21.-]
- Kfla_5478: PDZ/DHR/GLGF domain protein [K08372; EC 3.4.21.-]
- Kfla_6887: PDZ/DHR/GLGF domain protein [K08372; EC 3.4.21.-]
- Kfla_1625: histidine kinase [K07654; EC 2.7.13.3]
- Kfla_3900: histidine kinase [K07654; EC 2.7.13.3]
- Kfla_1624: two component transcriptional regulator, winged helix family [K07670]
- Kfla_0001: chromosomal replication initiator protein DnaA [K02313]
- Kfla_3624: histidine kinase [K18351; EC 2.7.13.3]
- Kfla_3625: two component transcriptional regulator, winged helix family [K18352]
- Kfla_3620: D-alanine/D-alanine ligase [K15739; EC 6.1.2.1]
- Kfla_3619: D-isomer specific 2-hydroxyacid dehydrogenase NAD-binding protein [K18347; EC 1.1.1.-]
- Kfla_3621: D-Ala-D-Ala dipeptidase [K08641; EC 3.4.13.22]
- Kfla_0880: peptidase M15B and M15C DD-carboxypeptidase VanY/endolysin [K07260; EC 3.4.17.14]
- Kfla_3626: peptidase M15B and M15C DD-carboxypeptidase VanY/endolysin [K07260; EC 3.4.17.14]
- Kfla_1644: VanW family protein [K18346]
- Kfla_2363: Endonuclease/exonuclease/phosphatase [K18353]
- Kfla_5233: peptidase S8 and S53 subtilisin kexin sedolisin [K20486; EC 3.4.21.-]
- Kfla_4563: Citrate (pro-3S)-lyase [K01644; EC 4.1.3.34]
- Kfla_5401: Citrate (pro-3S)-lyase [K01644; EC 4.1.3.34]
- Kfla_1778: Malate dehydrogenase (oxaloacetate-decarboxylating) [K00027; EC 1.1.1.38]
- Kfla_5195: Malate dehydrogenase (oxaloacetate-decarboxylating) [K00027; EC 1.1.1.38]
- Kfla_4150: nitrate reductase, alpha subunit [K00370; EC 1.7.5.1, 1.7.99.-]
- Kfla_4151: nitrate reductase, beta subunit [K00371; EC 1.7.5.1, 1.7.99.-]
- Kfla_4153: respiratory nitrate reductase, gamma subunit [K00374; EC 1.7.5.1, 1.7.99.-]
- Kfla_4152: nitrate reductase molybdenum cofactor assembly chaperone [K00373]
- Kfla_0810: histidine kinase dimerization and phosphoacceptor region [K07778; EC 2.7.13.3]
- Kfla_1677: histidine kinase [K07778; EC 2.7.13.3]
- Kfla_0562: two component transcriptional regulator, LuxR family [K07693]
- Kfla_0809: two component transcriptional regulator, LuxR family [K07693]
- Kfla_1676: two component transcriptional regulator, LuxR family [K07693]
- Kfla_2471: transcriptional regulator, LuxR family [K07693]
- Kfla_6504: transcriptional regulator, LuxR family [K07693]
- Kfla_1706: hypothetical protein [K02651]
- Kfla_3295: hypothetical protein [K02651]
- Kfla_0555: type II secretion system protein E [K02283; EC 7.4.2.8]
- Kfla_1703: type II secretion system protein E [K02283; EC 7.4.2.8]
- Kfla_3292: type II secretion system protein E [K02283; EC 7.4.2.8]
- Kfla_0556: type II secretion system protein [K12510]
- Kfla_1704: type II secretion system protein [K12510]
- Kfla_3293: type II secretion system protein [K12510]
- Kfla_0557: type II secretion system protein [K12511]
- Kfla_1705: type II secretion system protein [K12511]
- Kfla_3294: type II secretion system protein [K12511]
- Kfla_4779: UTP-GlnB uridylyltransferase, GlnD [K00990; EC 2.7.7.59]
- Kfla_4780: nitrogen regulatory protein P-II [K04751]
- Kfla_1326: Glutamate--ammonia ligase [K01915; EC 6.3.1.2]
- Kfla_2621: glutamine synthetase, type I [K01915; EC 6.3.1.2]
- Kfla_2670: glutamine synthetase, type I [K01915; EC 6.3.1.2]
- Kfla_7018: short chain fatty acid transporter [K02106]
- Kfla_2220: acetyl-CoA acetyltransferase [K00626; EC 2.3.1.9]
- Kfla_3396: acetyl-CoA acetyltransferase [K00626; EC 2.3.1.9]
- Kfla_3679: acetyl-CoA acetyltransferase [K00626; EC 2.3.1.9]
- Kfla_4986: acetyl-CoA acetyltransferase [K00626; EC 2.3.1.9]
- Kfla_0995: sodium:dicarboxylate symporter [K11103]
- Kfla_0454: transcriptional regulator, Crp/Fnr family [K10914]
- Kfla_4274: PKD domain containing protein [K08738]
- Kfla_4796: cytochrome bd ubiquinol oxidase subunit I [K00425; EC 7.1.1.7]
- Kfla_4795: cytochrome d ubiquinol oxidase, subunit II [K00426; EC 7.1.1.7]
- Kfla_6878: protein tyrosine phosphatase [K25307; EC 3.1.3.48]
- Kfla_1714: Cellulase [K01179; EC 3.2.1.4]
- Kfla_2097: glycoside hydrolase family 5 [K01179; EC 3.2.1.4]
- Kfla_0316: putative transcriptional regulator, Crp/Fnr family [K10914]

[Compounds on the reference map, across all species]
Oxygen; Orthophosphate; L-Glutamate; D-Glucose; Manganese; Oxaloacetate; Zinc cation; Succinate; L-Aspartate; L-Glutamine; Copper; Nitrite; D-Glucose 6-phosphate; Fumarate; (S)-Malate; Citrate; Acetoacetate; CO; Potassium cation; Nitrate; Hydrogen; Nickel; Magnesium cation; Ubiquinone; Nitric oxide; L-Noradrenaline; Nitrogen; L-Adrenaline; Menaquinone; L-Fucose; Trimethylamine N-oxide; Bacitracin; Tetrathionate; (3R)-3-Hydroxydodecanoyl-[acyl-carrier protein]; 2-Demethylmenaquinone; Fe-enterobactin; Vancomycin; Lead; Polymyxin B; N-(3-(S)-Hydroxybutyryl)homoserine lactone; 3-Hydroxy-palmitic acid methyl ester; Ramoplanin A2; Colistin sulfate; Fe3+; AI-2; 3',5'-Cyclic diGMP; CAI-1; 12-Methyltetradecanoic acid; cis-11-Methyl-2-dodecenoic acid; AIP-1; CSP; AIP-2; AIP-3; AIP-4; AgrD1 peptide

[Related pathways]
- Oxidative phosphorylation; Peptidoglycan biosynthesis; Nitrogen metabolism; Bacterial secretion system
